Organism: Phyllostachys edulis

Inferred computationally, by protein orthology, from the curated rice pathway; names of forms and residue numbers follow that pathway's proteins.

Steps in order:

1. Formation of Okazaki fragments
Inputs: Processive complex
Outputs: Processive complex:Okazaki fragment
Takes place in: nucleoplasm
Enzyme or catalyst: DNA polymerase delta tetramer, DNA-directed DNA polymerase activity (EC 2.7.7.7)
Where:
  Processive complex = complex of DNA polymerase delta tetramer, RNA primer:DNA primer:origin duplex:PCNA homotrimer
  DNA polymerase delta tetramer = complex of Homologues of POLD1, PH01000370G0930, Ghost homologue of POLD3, Ghost homologue of POLD4
  Homologues of POLD1 = any of PH01000004G0500, PH01002306G0180, PH01001969G0110
  RNA primer:DNA primer:origin duplex:PCNA homotrimer = complex of RNA primer:origin duplex:DNA primer, PCNA homotrimer
  RNA primer:origin duplex:DNA primer = complex of DNA primer, RNA primer:origin duplex:DNA polymerase alpha:primase complex
  RNA primer:origin duplex:DNA polymerase alpha:primase complex = complex of RNA primer, origin of replication, DNA polymerase alpha:primase
  DNA polymerase alpha:primase = complex of Ghost homologue of POLA1, Ghost homologue of POLA2, Ghost homologue of POLA3, Ghost homologue of POLA4
  PCNA homotrimer = complex of 3 PH01000026G1860
  Processive complex:Okazaki fragment = complex of Processive complex, Okazaki fragment
Follows, from another pathway: Formation of Processive complex
Followed by: step 2

2. Formation of Flap intermediate
Inputs: Processive complex:Okazaki fragment
Outputs: Processive complex:Okazaki fragment:Flap
Takes place in: nucleoplasm
Where:
  Processive complex:Okazaki fragment:Flap = complex of Processive complex:Okazaki fragment, Flap
Followed by: step 3

3. Binding of RPA to the Flap
Inputs: RPA-C + Processive complex:Okazaki fragment:Flap
Outputs: Processive complex:Okazaki fragment:Flap:RPA heterotrimer
Takes place in: nucleoplasm
Where:
  RPA-C = complex of PH01000632G0450, Homologues of RPA1C, Ghost homologue of RPA2C
  Homologues of RPA1C = any of PH01000078G0530, PH01002101G0340, PH01000692G0600, PH01000949G0380
  Processive complex:Okazaki fragment:Flap:RPA heterotrimer = complex of Processive complex:Okazaki fragment:Flap, RPA-C

Genes (10): PH01000004G0500, PH01000026G1860, PH01000078G0530, PH01000370G0930, PH01000632G0450, PH01000692G0600, PH01000949G0380, PH01001969G0110, PH01002101G0340, PH01002306G0180

Pathway: Lagging strand synthesis
Plant Reactome R-PED-9675885

Part of: DNA strand Elongation